MapMan bin: Solute transport > carrier-mediated transport > DMT superfamily > glutathione transporter (CLT)
Species: Lotus japonicus
Database: MapMan bin assignment (MapMan store resource 543)
Identifier: 24.2.1.3
Parent bin: Solute transport > carrier-mediated transport > DMT superfamily

Genes assigned to this bin (3):
- lotjagi6g1v0178600
- lotjagi1g1v0051100
- lotjagi1g1v0342600
